L-aspartate degradation I

Organism: Zea mays P39
Source: MaizeGDB_E2P2_P39 E2P2 pathway table (computationally predicted pathway/genome database)

Reactions in order:
1. L-aspartate + 2-oxoglutarate <=> oxaloacetate + L-glutamate (EC 2.6.1.1; ASPAMINOTRANS-RXN)
   enzyme: aspartate transaminase, encoded by Zm00040ab111050, Zm00040ab156350, Zm00040ab162670, Zm00040ab255150, Zm00040ab275060, Zm00040ab371260

Genes (6): Zm00040ab111050, Zm00040ab156350, Zm00040ab162670, Zm00040ab255150, Zm00040ab275060, Zm00040ab371260

Identifier: ASPARTATE-DEG1-PWY
Pathway class: L-aspartate Degradation
Evidence in the reference record: computational

Summary (from the reference record of this pathway):
In prokaryotes and eukaryotes the four-carbon amino acid aspartate is converted to the corresponding keto acid oxaloacetate by transamination using α-ketoglutarate as acceptor of the amino group. This reversible reaction also biosynthesizes aspartate (see pathway L-aspartate biosynthesis). Oxaloacetate is a tricarboxylic acid (TCA) cycle intermediate, as shown in the pathway link. Oxaloacetate can also be converted by phosphoenolpyruvate carboxykinase to phosphoenolpyruvate for use in gluconeogenesis (see pathway gluconeogenesis I). Aspartate is therefore a link between amino acid and carbohydrate metabolism. In addition, aspartate is a precursor for the biosynthesis of many other compounds including lysine, threonine, methionine and NAD+ (see aspartate superpathway and L-aspartate biosynthesis).

There are also several other routes for aspartate degradation. In mammals and most land vertebrates, aspartate can be degraded by entering the urea cycle at the point of citrulline, and is ultimately converted to fumarate (see pathway urea cycle). In another eukaryotic route, aspartate is degraded to malate as part of the reversible malate-aspartate shuttle found in liver, heart and kidney. This is one of several shuttle mechanisms used to transfer electrons from cytosolic NADH produced by glycolysis into the mitochondrion, because NADH itself cannot cross the inner mitochondrial membrane (see pathway L-aspartate degradation II). In prokaryotes, aspartate can be degraded to fumarate by aspartate ammonia-lyase (see pathway L-glutamate degradation II). [Voet04] [Gottschalk86] [Salway04a]
